1-deoxy-D-xylulose 5-phosphate biosynthesis in Reticulibacter mediterranei

Class: Metabolic intermediate biosynthesis. Proteins placed by automatic annotation (unreviewed entries).

Other members. Genes: KSF_017690 (A0A8J3ICF0)
